A KEGG organism pathway
Organism: Vespa crabro (European hornet) (Eukaryotes > Animals > Insects > Hymenoptera)
The steps and any description are KEGG's general ones. This genome's genes are matched to them by orthology.

Interactions and regulation (reference wiring, genes placed by orthology)
  Key: -> activation, -| inhibition, => induced expression, =| repressed expression, --- binding, -+- dissociation, ..> indirect effect, -/- lost interaction, ... state change.
  Ecr => Dronc; Eip74EF; br; Eip93F
  Eip93F => Dark; Dronc; 124422439 [CASP7] group (124422439 [CASP7], 124423001 [CASP7], 124424715 [CASP7], 124425369 [CASP7])
  br => Dronc; 124422439 [CASP7] group
  Eip74EF => 124422439 [CASP7] group
  Dark -> Dronc
  Dronc -> 124422439 [CASP7] group
  124422439 [CASP7] group -| bic; 124427124 [LMNB]; eIF5; Parp1
  Dredd -> 124422439 [CASP7] group
  Egfr -> Ras85D
  Ras85D -> Raf
  Raf -> rl
  Traf4 -> Ask1
  Ask1 -> bsk (indirect effect)
  bsk -> Jra/124429376 [JUN]; kay (phosphorylation)
  kay => 124426973 [DUSP10]
  124426973 [DUSP10] -| bsk
  Jra/124429376 [JUN] => 124426973 [DUSP10]
  egr -> wgn
  wgn -> 124422504 [TRAF6]
  124422504 [TRAF6] -> the complex of Tab2 + 124422056 [MAP3K7]
  124422056 [MAP3K7] -> 124423335 [MAP2K7] (phosphorylation)
  124423335 [MAP2K7] -> bsk (phosphorylation)

Genes
  Ecr (124424199): ecdysone receptor-like isoform X1 [K14034]
  Dronc (124432161): caspase-3-like [K20009; EC 3.4.22.-]
  Eip74EF (124429426): ecdysone-induced protein 74EF-like isoform X1 [K09428]
  br (124424446): broad-complex core protein isoforms 1/2/3/4/5-like isoform X1 [K02174]
  Eip93F (124428587): mushroom body large-type Kenyon cell-specific protein 1 isoform X1 [K20015]
  124422439: caspase-1-like isoform X1 [K04397; EC 3.4.22.60]
  124423001: caspase-1-like [K04397; EC 3.4.22.60]
  124424715: caspase-1-like [K04397; EC 3.4.22.60]
  124425369: caspase-1-like isoform X1 [K04397; EC 3.4.22.60]
  Dark (124427210): apoptotic protease-activating factor 1 isoform X1 [K02084]
  Drp1 (124425281): dynamin-1-like protein isoform X1 [K17065; EC 3.6.5.5]
  Marf (124431710): transmembrane GTPase Marf isoform X1 [K06030; EC 3.6.5.-]
  124424888: cytochrome c-like [K08738]
  124424945: cytochrome c [K08738]
  Tspo (124426969): translocator protein [K05770]
  AIF (124422644): apoptosis-inducing factor 1, mitochondrial isoform X1 [K04727; EC 1.-.-.-]
  Miro (124431044): mitochondrial Rho GTPase isoform X1 [K07870; EC 3.6.5.-]
  Bruce (124433042): baculoviral IAP repeat-containing protein 6 isoform X1 [K10586; EC 2.3.2.23]
  124422877: peroxiredoxin-2-like [K03386; EC 1.11.1.24]
  crc (124423056): activating transcription factor of chaperone isoform X1 [K04374]
  HtrA2 (124422666): serine protease HTRA2, mitochondrial isoform X1 [K08669; EC 3.4.21.108]
  Dredd (124428417): caspase-8 [K04398; EC 3.4.22.61]
  bic (124423273): transcription factor BTF3 homolog 4 [K01527]
  eIF5 (124429590): eukaryotic translation initiation factor 5 [K03262]
  124427124: lamin Dm0-like isoform X1 [K07611]
  Parp1 (124432461): poly [ADP-ribose] polymerase [K24070; EC 2.4.2.30]
  Egfr (124422177): epidermal growth factor receptor isoform X1 [K04361; EC 2.7.10.1]
  Ras85D (124423602): ras-like protein 1 [K07827]
  Raf (124429335): raf homolog serine/threonine-protein kinase Raf [K04365; EC 2.7.11.1]
  rl (124429616): mitogen-activated protein kinase 1 [K04371; EC 2.7.11.24]
  hpo (124427157): serine/threonine-protein kinase 3 [K04412]
  124426163: scaffold protein salvador-like isoform X1 [K16686]
  wts (124429370): serine/threonine-protein kinase Warts [K08791; EC 2.7.11.1]
  Traf4 (124429571): TNF receptor-associated factor 4 isoform X1 [K09848]
  Ask1 (124432768): mitogen-activated protein kinase kinase kinase 15 isoform X1 [K04426; EC 2.7.11.25]
  egr (124430492): uncharacterized protein DDB_G0271670 [K16678]
  wgn (124427257): tumor necrosis factor receptor superfamily member wengen isoform X1 [K16679]
  124422504: TNF receptor-associated factor 6-like [K03175; EC 2.3.2.27]
  124422056: mitogen-activated protein kinase kinase kinase 7-like [K04427; EC 2.7.11.25]
  Tab2 (124427628): TGF-beta-activated kinase 1 and MAP3K7-binding protein 3-like isoform X1 [K04404]
  124423335: dual specificity mitogen-activated protein kinase kinase 7-like isoform X1 [K04431; EC 2.7.12.2]
  bsk (124429643): stress-activated protein kinase JNK isoform X1 [K04440; EC 2.7.11.24]
  124429376: transcription factor AP-1-like isoform X1 [K04448]
  Jra (124429377): transcription factor jun-D-like [K04448]
  kay (124428739): transcription factor kayak isoform X1 [K09031]
  124426973: dual specificity protein phosphatase 10-like isoform X1 [K20216; EC 3.1.3.16, 3.1.3.48]
  tefu (124429703): serine-protein kinase ATM isoform X1 [K04728; EC 2.7.11.1]
  124421963: serine/threonine-protein kinase ATR isoform X1 [K06640; EC 2.7.11.1]

The pathway described above: Apoptosis - fly - Vespa crabro (European hornet)
KEGG pathway vcrb04214
Class: Cellular Processes > Cell growth and death
